CTP biosynthesis via de novo pathway in Corchorus olitorius

Class: Pyrimidine metabolism. Proteins placed by automatic annotation (unreviewed entries).

Sub-pathway: CTP from UDP
Step 2 of 2: CTP synthase (glutamine hydrolyzing) (EC 6.3.4.2). Genes: COLO4_32280 (A0A1R3GZV7), COLO4_25010 (A0A1R3I5B7), COLO4_23264 (A0A1R3IHL9)
  UTP + L-glutamine + ATP + H2O = CTP + L-glutamate + ADP + phosphate + 2 H(+) [RHEA:26426]

Not placed at a step:
Other members. Genes: COLO4_22291 (A0A1R3IN06), COLO4_14005 (A0A1R3JU49), COLO4_07705 (A0A1R3KIV2)
